Minicystis-rosea (paromita98/RECONSTRUCTION-OF-GENOME-SCALE-METABOLIC-MODEL): CMP phosphorylation
Organism: Minicystis rosea
14 reactions and 1 gene.

1. ATP:2'-deoxy-5-hydroxymethylcytidine-5'-diphosphate phosphotransferase, EC 2.7.4.6
   ATP + 2'-Deoxy-5-hydroxymethylcytidine-5'-diphosphate ⇌ ADP + 2'-Deoxy-5-hydroxymethylcytidine-5'-triphosphate  (cytosol)

2. ATP:UDP phosphotransferase, EC 2.7.4.6
   ATP + UDP ⇌ ADP + UTP  (cytosol)

3. ATP:GDP phosphotransferase, EC 2.7.4.6
   ATP + GDP ⇌ ADP + GTP  (cytosol)

4. ATP:nucleoside-diphosphate phosphotransferase, EC 2.7.4.6
   ATP + NDP ⇌ ADP + NTP  (cytosol)

5. ATP:CMP phosphotransferase, EC 2.7.4.22, 2.7.4.14, 2.7.4.5
   H+ + ATP + CMP → ADP + CDP  (cytosol)
   Genes: NZ_CP016211_1_9615785_9615075

6. ATP:CDP phosphotransferase, EC 2.7.4.6
   ATP + CDP ⇌ ADP + CTP  (cytosol)

7. ATP:IDP phosphotransferase, EC 2.7.4.6
   ATP + IDP ⇌ ADP + ITP  (cytosol)

8. ATP:dADP phosphotransferase, EC 2.7.4.6
   ATP + dADP ⇌ ADP + dATP  (cytosol)

9. ATP:dCMP phosphotransferase, EC 2.7.4.22, 2.7.4.14, 2.7.4.5
   H+ + ATP + dCMP ⇌ ADP + dCDP  (cytosol)
   Genes: NZ_CP016211_1_9615785_9615075

10. ATP:dCDP phosphotransferase, EC 2.7.4.6
   ATP + dCDP ⇌ ADP + dCTP  (cytosol)

11. ATP:dGDP phosphotransferase, EC 2.7.4.6
   ATP + dGDP ⇌ ADP + dGTP  (cytosol)

12. ATP:dTDP phosphotransferase, EC 2.7.4.6
   ATP + dTDP ⇌ ADP + TTP  (cytosol)

13. ATP:dUDP phosphotransferase, EC 2.7.4.6
   ATP + dUDP ⇌ ADP + dUTP  (cytosol)

14. ATP:dIDP phosphotransferase, EC 2.7.4.6
   ATP + dIDP ⇌ ADP + dITP  (cytosol)